One subsystem of Gut microbiome atlas model msp_1239, a genome-scale metabolic model of unclassified Christensenellaceae-Catabacteriaceae (metagenomic species pangenome msp_1239): 10 reactions.
The model file names no subsystems; reactions are grouped by the subsystem or pathway that their identifiers have in BiGG, VMH, KEGG or MetaCyc, so a group may be only a fragment of its pathway.

1. 5'-deoxy-5-fluorocytidine aminohydrolase, EC 3.5.4.5
   NH3 + Doxifluridine → H2O + H+ + 5'-Deoxy-5-fluorocytidine  (cytosol)

2. 5,6-dihydro-5-fluorouracil amidohydrolase, EC 3.5.2.2
   H2O + 5-Fluorodihydrouracil → H+ + 2-Fluoro-3-ureidopropionic acid  (cytosol)

3. ATP:5-fluorouridine 5'-phosphotransferase, EC 2.7.1.48
   ATP + 5-Fluorouridine ⇌ ADP + 5-Fluorouridine monophosphate  (cytosol)

4. ATP:5-fluorodeoxyuridine 5'-phosphotransferase, EC 2.7.1.21
   ATP + Floxuridine → ADP + 5-Fluorodeoxyuridine monophosphate  (cytosol)

5. 6-thioinosine 5'-monophosphate:diphosphate, EC 2.4.2.8
   PRPP + Mercaptopurine ⇌ PPi + 6-Thioinosine 5'-monophosphate  (cytosol)

6. 6-thioinosine 5'-monophosphate:NAD+ oxidoreductase, EC 1.1.1.205
   H2O + NAD + 6-Thioinosine 5'-monophosphate ⇌ NADH + H+ + 6-Thioxanthine 5'-monophosphate  (cytosol)

7. 6-methylthiopurine 5'-monophosphate ribonucleotide:diphosphate, EC 2.4.2.8
   PRPP + 6-Methylmercaptopurine → PPi + 6-Methylthioinosine-5'-monophosphate  (cytosol)

8. 6-thioguanosine monophosphate:diphosphate, EC 2.4.2.8
   PRPP + Thioguanine ⇌ PPi + 6-Thioguanosine monophosphate  (cytosol)

9. 6-thioxanthine 5'-monophosphate:L-glutamine amido-ligase, EC 6.3.5.2
   PPi + AMP + L-Glutamate + H+ + 6-Thioguanosine monophosphate → H2O + ATP + L-Glutamine + 6-Thioxanthine 5'-monophosphate  (cytosol)

10. SN38 glucuronide glucuronosohydrolase, EC 3.2.1.31
   H2O + SN-38G → Glucuronate + SN-38  (cytosol)

Subsystem: Drug metabolism - other enzymes